Focal Segmental Glomerulosclerosis and Neurodevelopmental Syndrome
Mus musculus, Rat Genome Database disease ontology annotations

Characterized by global developmental delay and renal dysfunction manifest as proteinuria and nephrotic syndrome apparent from infancy or early childhood. Caused by heterozygous mutation in the TRIM8 gene on chromosome 10q24. (OMIM)

Identifier: DOID:9001434
Synonyms: FSGSNEDS; TRIM8-RELATED CONDITION
Parent terms: is a focal segmental glomerulosclerosis; is a Neurodevelopmental Disorders
Evidence codes: ISO sequence orthology

Genes annotated directly (1):
- Trim8 (tripartite motif-containing 8): ISO from OMIM; ISO from ClinVar PMID:23934111
